Pathway: mRNA surveillance pathway - Vitis vinifera (wine grape)
KEGG pathway vvi03015
Organism: Vitis vinifera (wine grape) (Eukaryotes > Plants > Eudicots > Grape family)
Derived from the reference map by orthology, which does not show that the pathway is active here.
Class: Genetic Information Processing > Translation

[Interactions and regulation (reference wiring, genes placed by orthology)]
100265341 [NCBP1] binds 100265980 [NCBP2] and 100264343 [UPF1].
100250770 [NUDT21]/100261950 [NUDT21]/100266110 [NUDT21] binds 100246290 [CPSF6_7]/100268141 [CPSF6_7].
100242380 [CLP1] binds 100251089 [PCF11]/100255600 [PCF11].
The complex of 100261042 [CPSF3]/100266252 [CPSF3] + 100267865 [CPSF2] + 100256706 [CPSF1] + 100252331 [CPSF4]/100253258 [CPSF4] binds the complex of 100263567 [PFS2] + 100247531 [WDR82]/100255744 [WDR82] + 100240794 [PPP1C] group (100240794 [PPP1C], 100240815 [PPP1C], 100250219 [PPP1C], 100256994 [PPP1C], 100258649 [PPP1C], 100259840 [PPP1C], 100263930 [PPP1C]) + 100256509 [SSU72].
100262578 [SYMPK]/100266091 [SYMPK] binds the complex of 100267233 [CSTF1] + 100256296 [CSTF2] + 100262033 [CSTF3].
100246008 [MSI] group (100246008 [MSI], 100247389 [MSI], 100255821 [MSI], 100257917 [MSI], 100263471 [MSI], 100267443 [MSI], 132254414 [MSI]) binds 100241923 [PABPC] group (100241923 [PABPC], 100255846 [PABPC], 100256670 [PABPC], 100262903 [PABPC], 100263065 [PABPC], 100267544 [PABPC]).
100242471 [ETF1]/100248954 [ETF1]/100267567 [ETF1] binds the complex of 100264343 [UPF1] + 100258101 [UPF2] + 100852735 [UPF3].
The complex of 100264343 [UPF1] + 100258101 [UPF2] + 100852735 [UPF3] binds 100249117 [ERF3].
100249117 [ERF3] binds 100241923 [PABPC] group.
100260579 [SMG1] binds 100256981 [PPP2C] group (100256981 [PPP2C], 100262164 [PPP2C], 100264866 [PPP2C], 100267243 [PPP2C], 100853524 [PPP2C], 100244069 [PPP2R1], 100266203 [PPP2R1], 100243351 [PPP2R2], 100257641 [PPP2R2], 100265267 [PPP2R2], 100266437 [PPP2R2], 100246385 [PPP2R3], 100247694 [PPP2R3], 100250118 [PPP2R3], 100241019 [PPP2R5], 100245943 [PPP2R5], 100247024 [PPP2R5], 100250839 [PPP2R5], 100250858 [PPP2R5], 100252451 [PPP2R5], 100253747 [PPP2R5], 100258598 [PPP2R5]) and 100264171 [SMG7]/100267161 [SMG7].
100260579 [SMG1] activates 100264343 [UPF1] by phosphorylation and binding.
100264171 [SMG7]/100267161 [SMG7] binds 100264343 [UPF1].
100262342 [HBS1] binds 100241884 [PELO]/100256390 [PELO]/100853958 [PELO].

[Genes]
100265341: nuclear cap-binding protein subunit 1 [K12882]
100265980: nuclear cap-binding protein subunit 2 [K12883]
100852735: regulator of nonsense transcripts UPF3 isoform X4 [K14328]
100260882: RNA-binding protein Y14 [K12876]
100263147: protein mago nashi homolog 2 [K12877]
100255368: eukaryotic initiation factor 4A-3 [K13025; EC 5.6.2.7]
100250532: histone deacetylase complex subunit SAP18 [K14324]
100245237: uncharacterized protein LOC100245237 [K13114]
100248897: uncharacterized protein LOC100248897 isoform X1 [K12875]
100252593: uncharacterized protein LOC100252593 isoform X1 [K12875]
100267894: serine/arginine-rich splicing factor SR45 [K14325]
100257009: THO complex subunit 4D [K12881]
100257081: THO complex subunit 4A [K12881]
100247027: DEAD-box ATP-dependent RNA helicase 38 isoform X2 [K18655; EC 5.6.2.7]
100257270: DEAD-box ATP-dependent RNA helicase 38 [K18655; EC 5.6.2.7]
100854880: DEAD-box ATP-dependent RNA helicase 38 isoform X4 [K18655; EC 5.6.2.7]
100245667: mRNA export factor GLE1 [K18723]
100250852: DEAD-box ATP-dependent RNA helicase 15 [K12812; EC 5.6.2.7]
100268003: DEAD-box ATP-dependent RNA helicase 15 isoform X2 [K12812; EC 5.6.2.7]
100249740: partner of Y14 and mago [K14294]
100246732: uncharacterized protein LOC100246732 [K13171]
100256199: uncharacterized protein LOC100256199 [K13917; EC 2.7.7.50, 3.6.1.74]
100243615: mRNA cap guanine-N7 methyltransferase 1 isoform X2 [K00565; EC 2.1.1.56]
100252253: mRNA cap guanine-N7 methyltransferase 2 [K00565; EC 2.1.1.56]
100261263: transcription initiation factor TFIID subunit 15b isoform X1 [K13098]
100242522: polyadenylate-binding protein 2 [K14396]
100245696: polyadenylate-binding protein 2 [K14396]
100258174: polyadenylate-binding protein 3 isoform X2 [K14396]
100855316: polyadenylate-binding protein 2 isoform X2 [K14396]
100250770: pre-mRNA cleavage factor Im 25 kDa subunit 1 [K14397]
100261950: pre-mRNA cleavage factor Im 25 kDa subunit 2 [K14397]
100266110: pre-mRNA cleavage factor Im 25 kDa subunit 2 isoform X1 [K14397]
100246290: uncharacterized protein LOC100246290 [K14398]
100268141: uncharacterized protein LOC100268141 isoform X1 [K14398]
100252483: nuclear poly(A) polymerase 1 isoform X2 [K14376; EC 2.7.7.19]
100263460: nuclear poly(A) polymerase 4 isoform X1 [K14376; EC 2.7.7.19]
100267147: nuclear poly(A) polymerase 3 [K14376; EC 2.7.7.19]
100268087: nuclear poly(A) polymerase 1 [K14376; EC 2.7.7.19]
100268088: nuclear poly(A) polymerase 4 isoform X1 [K14376; EC 2.7.7.19]
100242380: protein CLP1 homolog [K14399; EC 2.7.1.78]
100251089: polyadenylation and cleavage factor homolog 4 isoform X2 [K14400]
100255600: polyadenylation and cleavage factor homolog 4 isoform X1 [K14400]
100256706: cleavage and polyadenylation specificity factor subunit 1 isoform X2 [K14401]
100267865: cleavage and polyadenylation specificity factor subunit 2 isoform X1 [K14402]
100261042: cleavage and polyadenylation specificity factor subunit 3-I isoform X1 [K14403; EC 3.1.27.-]
100266252: cleavage and polyadenylation specificity factor subunit 3-I isoform X1 [K14403; EC 3.1.27.-]
100252331: uncharacterized protein LOC100252331 isoform X1 [K14404]
100253258: 30-kDa cleavage and polyadenylation specificity factor 30 [K14404]
100263567: flowering time control protein FY [K15542]
100247531: protein ANTHESIS POMOTING FACTOR 1 [K14962]
100255744: protein ANTHESIS POMOTING FACTOR 1 [K14962]
100240794: serine/threonine-protein phosphatase PP1 isozyme 3 isoform X2 [K06269; EC 3.1.3.16]
100240815: serine/threonine-protein phosphatase PP1 isoform X2 [K06269; EC 3.1.3.16]
100250219: serine/threonine-protein phosphatase PP1 [K06269; EC 3.1.3.16]
100256994: serine/threonine-protein phosphatase PP1 isoform X2 [K06269; EC 3.1.3.16]
100258649: serine/threonine-protein phosphatase PP1 [K06269; EC 3.1.3.16]
100259840: serine/threonine-protein phosphatase PP1 isozyme 4 [K06269; EC 3.1.3.16]
100263930: serine/threonine-protein phosphatase PP1 [K06269; EC 3.1.3.16]
100256509: uncharacterized protein LOC100256509 [K15544; EC 3.1.3.16]
100267233: cleavage stimulation factor subunit 50 isoform X1 [K14406]
100256296: cleavage stimulating factor 64 [K14407]
100262033: cleavage stimulation factor subunit 77 isoform X1 [K14408]
100262578: uncharacterized protein LOC100262578 [K06100]
100266091: uncharacterized protein LOC100266091 isoform X1 [K06100]
100246008: heterogeneous nuclear ribonucleoprotein 1 isoform X2 [K14411]
100247389: uncharacterized protein LOC100247389 [K14411]
100255821: uncharacterized protein LOC100255821 [K14411]
100257917: heterogeneous nuclear ribonucleoprotein 1 [K14411]
100263471: heterogeneous nuclear ribonucleoprotein 1 [K14411]
100267443: heterogeneous nuclear ribonucleoprotein 1 isoform X2 [K14411]
132254414: heterogeneous nuclear ribonucleoprotein 1-like [K14411]
100241923: polyadenylate-binding protein 2 [K13126]
100255846: polyadenylate-binding protein 8 [K13126]
100256670: polyadenylate-binding protein 6 isoform X1 [K13126]
100262903: polyadenylate-binding protein 2 [K13126]
100263065: polyadenylate-binding protein 3 [K13126]
100267544: polyadenylate-binding protein 7 [K13126]
100242471: eukaryotic peptide chain release factor subunit 1-3 [K03265]
100248954: eukaryotic peptide chain release factor subunit 1-3 [K03265]
100267567: eukaryotic peptide chain release factor subunit 1-3 [K03265]
100249117: uncharacterized protein LOC100249117 [K03267]
100264343: regulator of nonsense transcripts 1 homolog isoform X2 [K14326; EC 5.6.2.5, 5.6.2.3]
100258101: regulator of nonsense transcripts UPF2 [K14327]
100260579: uncharacterized protein LOC100260579 [K08873; EC 2.7.11.1]
100264171: nonsense-mediated mRNA decay factor SMG7 [K14409]
100267161: nonsense-mediated mRNA decay factor SMG7 [K14409]
100256981: serine/threonine-protein phosphatase PP2A-2 catalytic subunit [K04382; EC 3.1.3.16]
100262164: serine/threonine-protein phosphatase PP2A catalytic subunit [K04382; EC 3.1.3.16]
100264866: serine/threonine-protein phosphatase PP2A-2 catalytic subunit [K04382; EC 3.1.3.16]
100267243: serine/threonine-protein phosphatase PP2A catalytic subunit [K04382; EC 3.1.3.16]
100853524: serine/threonine-protein phosphatase PP2A catalytic subunit [K04382; EC 3.1.3.16]
100244069: serine/threonine-protein phosphatase 2A 65 kDa regulatory subunit A beta isoform [K03456]
100266203: serine/threonine-protein phosphatase 2A 65 kDa regulatory subunit A beta isoform [K03456]
100243351: serine/threonine protein phosphatase 2A 55 kDa regulatory subunit B beta isoform isoform X1 [K04354]
100257641: serine/threonine protein phosphatase 2A 55 kDa regulatory subunit B beta isoform isoform X1 [K04354]
100265267: serine/threonine protein phosphatase 2A 55 kDa regulatory subunit B beta isoform isoform X2 [K04354]
100266437: serine/threonine protein phosphatase 2A 55 kDa regulatory subunit B beta isoform isoform X2 [K04354]
100246385: serine/threonine protein phosphatase 2A regulatory subunit B''beta isoform X3 [K11583]
100247694: probable serine/threonine-protein phosphatase 2A regulatory subunit B'' subunit TON2 [K11583]
100250118: serine/threonine protein phosphatase 2A regulatory subunit B''beta [K11583]
100241019: serine/threonine protein phosphatase 2A 57 kDa regulatory subunit B' alpha isoform [K11584]
100245943: serine/threonine protein phosphatase 2A 57 kDa regulatory subunit B' theta isoform [K11584]
100247024: serine/threonine protein phosphatase 2A 57 kDa regulatory subunit B' beta isoform [K11584]
100250839: serine/threonine protein phosphatase 2A 57 kDa regulatory subunit B' theta isoform isoform X1 [K11584]
100250858: serine/threonine protein phosphatase 2A 57 kDa regulatory subunit B' kappa isoform [K11584]
100252451: serine/threonine protein phosphatase 2A 57 kDa regulatory subunit B' kappa isoform [K11584]
100253747: serine/threonine protein phosphatase 2A 57 kDa regulatory subunit B' beta isoform isoform X1 [K11584]
100258598: serine/threonine protein phosphatase 2A 59 kDa regulatory subunit B' gamma isoform [K11584]
100262342: uncharacterized protein LOC100262342 isoform X3 [K14416]
100241884: protein PELOTA 1 [K06965]
100256390: protein PELOTA 1 [K06965]
100853958: protein PELOTA 1-like [K06965]
100266645: small ribosomal subunit protein cS22 [K28431]
